Pathway: Galactose metabolism - Halobacillus naozhouensis
KEGG pathway hnz00052
Organism: Halobacillus naozhouensis (Prokaryotes > Bacteria > Bacilli > Halobacillus)
Derived from the reference map by orthology, which does not show that the pathway is active here.
Class: Metabolism > Carbohydrate metabolism

## UDP-Gal biosynthesis, Gal => UDP-Gal (module M00554, complete in this genome)
1) alpha-D-Galactose => alpha-D-Galactose 1-phosphate. ATP + alpha-D-Galactose <=> ADP + alpha-D-Galactose 1-phosphate (R01092, EC 2.7.1.6). Catalysed by galactokinase: P9989_18090.
2) alpha-D-Galactose 1-phosphate <=> UDP-alpha-D-galactose. UDP-glucose + alpha-D-Galactose 1-phosphate <=> D-Glucose 1-phosphate + UDP-alpha-D-galactose (R00955, EC 2.7.7.12). Catalysed by UDPglucose--hexose-1-phosphate uridylyltransferase: P9989_16030, galT (P9989_18080).

## Further reactions
UDP-alpha-D-galactose <=> UDP-glucose. UDP-glucose <=> UDP-alpha-D-galactose (R00291, EC 5.1.3.2). Catalysed by UDP-glucose 4-epimerase: galE (P9989_15720), galE (P9989_18085).
D-Galactonate => 2-Dehydro-3-deoxy-D-galactonate. D-Galactonate <=> 2-Dehydro-3-deoxy-D-galactonate + H2O (R03033, EC 4.2.1.6). Catalysed by galactonate dehydratase: dgoD (P9989_16360).
D-Tagatose 6-phosphate <=> D-Tagatose 1,6-bisphosphate. D-Tagatose 6-phosphate + ATP <=> D-Tagatose 1,6-bisphosphate + ADP (R03236, EC 2.7.1.11). Catalysed by 6-phosphofructokinase 1: pfkA (P9989_13920).
D-Tagatose 6-phosphate <=> D-Tagatose 1,6-bisphosphate. CTP + D-Tagatose 6-phosphate <=> CDP + D-Tagatose 1,6-bisphosphate (R03237, EC 2.7.1.11). Catalysed by 6-phosphofructokinase 1: pfkA.
D-Tagatose 6-phosphate <=> D-Tagatose 1,6-bisphosphate. UTP + D-Tagatose 6-phosphate <=> UDP + D-Tagatose 1,6-bisphosphate (R03238, EC 2.7.1.11). Catalysed by 6-phosphofructokinase 1: pfkA.
D-Tagatose 6-phosphate <=> D-Tagatose 1,6-bisphosphate. ITP + D-Tagatose 6-phosphate <=> IDP + D-Tagatose 1,6-bisphosphate (R03239, EC 2.7.1.11). Catalysed by 6-phosphofructokinase 1: pfkA.
Galactitol => Galactitol 1-phosphate. Galactitol + Protein N(pi)-phospho-L-histidine <=> Galactitol 1-phosphate + Protein histidine (R05570, EC 2.7.1.200). Catalysed by galactitol PTS system EIIA component: P9989_17185; galactitol PTS system EIIB component: P9989_17180; galactitol PTS system EIIC component: P9989_17175.
alpha-D-Glucose <=> alpha-D-Glucose 6-phosphate. ATP + alpha-D-Glucose <=> ADP + alpha-D-Glucose 6-phosphate (R01786, EC 2.7.1.2). Catalysed by glucokinase: P9989_12665, P9989_16800.
Galactan => D-Galactose. Galactan + H2O <=> D-Galactose + Galactan (R01105, EC 3.2.1.23). Catalysed by beta-galactosidase: P9989_18070.
alpha-D-Galactosyl-(1->3)-1D-myo-inositol <=> D-Galactose + myo-Inositol. alpha-D-Galactosyl-(1->3)-1D-myo-inositol + H2O <=> myo-Inositol + D-Galactose (R01194, EC 3.2.1.22). Catalysed by alpha-galactosidase: P9989_16155.
Raffinose => Sucrose. Raffinose + H2O <=> D-Galactose + Sucrose (R01103, EC 3.2.1.22). Catalysed by alpha-galactosidase: P9989_16155.
Sucrose => D-Glucose + D-Fructose. Sucrose + H2O <=> D-Fructose + D-Glucose (R00801, EC 3.2.1.20, 3.2.1.26). Catalysed by alpha-glucosidase: P9989_19550; beta-fructofuranosidase: P9989_16545, P9989_19705.
Raffinose => Melibiose. Raffinose + H2O <=> Melibiose + D-Fructose (R02410, EC 3.2.1.26). Catalysed by beta-fructofuranosidase: P9989_16545, P9989_19705.
Melibiose => D-Galactose + D-Glucose. Melibiose + H2O <=> D-Galactose + D-Glucose (R01101, EC 3.2.1.22). Catalysed by alpha-galactosidase: P9989_16155.
Stachyose => D-Galactose + Raffinose. Stachyose + H2O <=> Raffinose + D-Galactose (R03634, EC 3.2.1.22). Catalysed by alpha-galactosidase: P9989_16155.
Stachyose => D-Gal alpha 1->6D-Gal alpha 1->6D-Glucose. Stachyose + H2O <=> D-Gal alpha 1->6D-Gal alpha 1->6D-Glucose + D-Fructose (R03635, EC 3.2.1.26). Catalysed by beta-fructofuranosidase: P9989_16545, P9989_19705.
D-Gal alpha 1->6D-Gal alpha 1->6D-Glucose => Melibiose + D-Galactose. D-Gal alpha 1->6D-Gal alpha 1->6D-Glucose + H2O <=> D-Galactose + Melibiose (R05549, EC 3.2.1.22). Catalysed by alpha-galactosidase: P9989_16155.
D-Glucose 1-phosphate <=> UDP-glucose. UTP + D-Glucose 1-phosphate <=> Diphosphate + UDP-glucose (R00289, EC 2.7.7.9). Catalysed by UTP--glucose-1-phosphate uridylyltransferase: galU (P9989_15725), galU (P9989_18405).
D-Glucose 1-phosphate <=> alpha-D-Glucose 6-phosphate (R00959, EC 5.4.2.2). Catalysed by phosphoglucomutase: P9989_15810.
3-beta-D-Galactosyl-sn-glycerol <=> Glycerol + D-Galactose. 3-beta-D-Galactosyl-sn-glycerol + H2O <=> D-Galactose + Glycerol (R01104, EC 3.2.1.22). Catalysed by alpha-galactosidase: P9989_16155.
Epimelibiose <=> D-Mannose + D-Galactose. Epimelibiose + H2O <=> D-Mannose + D-Galactose (R01329, EC 3.2.1.22). Catalysed by alpha-galactosidase: P9989_16155.
Melibiitol <=> D-Sorbitol + D-Galactose. Melibiitol + H2O <=> D-Sorbitol + D-Galactose (R02926, EC 3.2.1.22). Catalysed by alpha-galactosidase: P9989_16155.

## Modules complete in this genome
UDP-Gal biosynthesis, Gal => UDP-Gal (M00554)
